Reactions with no subsystem in Lachnospiraceae nov ERR2230144
Subsystem of AGORA2 Lachnospiraceae nov ERR2230144, a genome-scale metabolic model of Lachnospiraceae nov ERR2230144, version 2.01. It holds 1 reaction.

1. bio1
   0.0030965 10-Formyltetrahydrofolate + 0.0030965 2-Demethylmenaquinone 8 + 0.0030965 5-Methyltetrahydrofolate + 0.0030965 acyl carrier protein + 0.025011 Peptidoglycan polymer (n subunits) + 0.0030965 Adenosylcobalamin + 0.42793 L-alanine + 0.0030965 S-Adenosyl-L-methionine + 0.2467 L-arginine + 0.20083 L-asparagine + 0.20083 L-aspartate + 40.1102 ATP + 0.0030965 calcium(2+) + 0.0030965 Chloride + 0.010648 cardiolipin (tetraoctadecanoyl, n-C18:0) + 0.010648 cardiolipin (14-methyl-hexadecanoyl, anteiso-C17) + 0.010648 cardiolipin (15-methyl-hexadecanoyl, iso-C17) + 0.0030965 CoA + 0.0030965 Co2+ + 0.084104 CTP + 0.0030965 Cu2+ + 0.076147 L-cysteine + 0.016604 dATP + 0.015438 dCTP + 0.015438 dGTP + DNA replication + 0.016604 dTTP + 0.0030965 FAD + 0.0030965 Fe2+ + 0.0030965 Fe3+ + 0.21909 L-glutamine + 0.21909 L-glutamate + 0.50987 Glycine + 0.001806 glycerol teichoic acid (n=45), linked, unsubstituted + 0.001806 glycerol teichoic acid (n=45), linked, D-ala substituted + 0.001806 glycerol teichoic acid (n=45), linked, glucose substituted + 0.0030965 Reduced glutathione + 0.13541 GTP + 35.5403 H2O + 0.079264 L-histidine + 0.2418 L-isoleucine + 0.0030965 potassium + 0.37539 L-leucine + 0.28544 L-lysine + 0.1278 L-methionine + 0.0030965 magnesium + 0.0030965 Mn2+ + 0.0030965 Menaquinone 8 + 0.0030965 NAD+ + 0.0030965 NADP+ + 0.010648 phosphatidylethanolamine (dioctadecanoyl, n-C18:0) + 0.010648 Phosphatidylethanolamine (14-methyl-hexadecanoyl, anteiso-C17) + 0.010648 Phosphatidylethanolamine (15-methyl-hexadecanoyl, iso-C17) + 0.010648 Phosphatidylglycerol (dioctadecanoyl, n-C18:0) + 0.010648 Phosphatidylglycerol (14-methyl-hexadecanoyl, anteiso-C17) + 0.010648 Phosphatidylglycerol (15-methyl-hexadecanoyl, iso-C17) + 0.15452 L-phenylalanine + 0.0030965 Protoheme + 0.18435 L-proline + Protein biosynthesis + 0.0030965 Putrescine + 0.0030965 Pyridoxal 5-phosphate + 0.0030965 Ubiquinone-8 + 0.0030965 Riboflavin + RNA transcription + 0.17946 L-serine + 0.0030965 Siroheme + 0.0030965 sulfate + 0.0030965 Spermidine + 0.001885 minor teichoic acid (acetylgalactosamine glucose phosphate, n=30) + 0.0030965 5,6,7,8-Tetrahydrofolate + 0.0030965 Thiamine diphosphate + 0.21107 L-threonine + 0.047202 L-tryptophan + 0.12068 L-tyrosine + 0.025011 Undecaprenyl diphosphate + 0.090832 UTP + 0.35223 L-valine + 0.0030965 Zinc -> 0.025011 Peptidoglycan polymer (n-1 subunits) + 40 ADP + 0.0030965 apoprotein + Produced biomass + 0.0030965 Cobinamide + 0.0030965 5,6-Dimethylbenzimidazole + 40 H+ + 39.9969 phosphate + 0.4846 Diphosphate  (cytoplasm)